PpGpp biosynthesis in Scandinavium goeteborgense

Class: Purine metabolism. Proteins placed by automatic annotation (unreviewed entries).

Sub-pathway: ppGpp from GDP
Step 1 of 1: guanosine-3',5'-bis(diphosphate) 3'-diphosphatase (EC 3.1.7.2). Genes: EC847_10916 (A0A4V3BPG2)
  guanosine 3',5'-bis(diphosphate) + H2O = GDP + diphosphate + H(+) [RHEA:14253]

Sub-pathway: ppGpp from GTP
Step 2 of 2: guanosine-5'-triphosphate,3'-diphosphate diphosphatase (EC 3.6.1.40). Genes: gppA (EC847_13015, A0A4R6DRM5)
  guanosine 3'-diphosphate 5'-triphosphate + H2O = guanosine 3',5'-bis(diphosphate) + phosphate + H(+) [RHEA:13073]
